Propanoate metabolism - Providencia xihuensis
KEGG pathway pxh00640
Organism: Providencia xihuensis (Prokaryotes > Bacteria > Enterobacteria > Providencia)
The steps and any description are KEGG's general ones. This genome's genes are matched to them by orthology.
Only part of this genome's gene assignments is listed here.
Class: Metabolism > Carbohydrate metabolism

Reactions
Propenoyl-CoA <=> 3-Hydroxypropionyl-CoA. 3-Hydroxypropionyl-CoA <=> Propenoyl-CoA + H2O (R03045, EC 4.2.1.17). Catalysed by enoyl-CoA hydratase: paaF (ACE2AL_00965); 3-hydroxyacyl-CoA dehydrogenase / enoyl-CoA hydratase / 3-hydroxybutyryl-CoA epimerase: fadJ (ACE2AL_08120); 3-hydroxyacyl-CoA dehydrogenase / enoyl-CoA hydratase / 3-hydroxybutyryl-CoA epimerase / enoyl-CoA isomerase: fadB (ACE2AL_02740).
Oxaloacetate + Propanoyl-CoA <=> 2-Methylcitrate. 2-Methylcitrate + CoA <=> Propanoyl-CoA + Oxaloacetate + H2O (R00931, EC 2.3.3.5). Catalysed by 2-methylcitrate synthase: prpC (ACE2AL_06885).
(Z)-But-2-ene-1,2,3-tricarboxylate <=> (2S,3R)-3-Hydroxybutane-1,2,3-tricarboxylate. (2S,3R)-3-Hydroxybutane-1,2,3-tricarboxylate <=> (Z)-But-2-ene-1,2,3-tricarboxylate + H2O (R04425, EC 4.2.1.99). Catalysed by aconitate hydratase 2 / 2-methylisocitrate dehydratase: acnB (ACE2AL_06685); aconitate hydratase A / 2-methylisocitrate dehydratase: acnA (ACE2AL_10150).
(2S,3R)-3-Hydroxybutane-1,2,3-tricarboxylate <=> Succinate. (2S,3R)-3-Hydroxybutane-1,2,3-tricarboxylate <=> Pyruvate + Succinate (R00409, EC 4.1.3.30). Catalysed by isocitrate/methylisocitrate lyase: aceA (ACE2AL_02000); methylisocitrate lyase: prpB (ACE2AL_06890).
Propanoyl-CoA <=> Propionyladenylate. Propionyladenylate + CoA <=> AMP + Propanoyl-CoA (R00926, EC 6.2.1.1). Catalysed by acetyl-CoA synthetase: acs (ACE2AL_00315).
Propionyladenylate <=> Propanoate. ATP + Propanoate <=> Diphosphate + Propionyladenylate (R01354, EC 6.2.1.1). Catalysed by acetyl-CoA synthetase: acs.
Propanoyl phosphate <=> Propanoyl-CoA. Propanoyl-CoA + Orthophosphate <=> Propanoyl phosphate + CoA (R00921, EC 2.3.1.8). Catalysed by phosphate acetyltransferase: pta (ACE2AL_08345).
2-Oxobutanoate <=> Propanoyl-CoA. 2-Oxobutanoate + CoA <=> Propanoyl-CoA + Formate (R06987, EC 2.3.1.54). Catalysed by formate C-acetyltransferase: pflB (ACE2AL_14250).
Enzyme N6-(dihydrolipoyl)lysine => Enzyme N6-(lipoyl)lysine. Enzyme N6-(dihydrolipoyl)lysine + NAD+ <=> Enzyme N6-(lipoyl)lysine + NADH + H+ (R07618, EC 1.8.1.4). Catalysed by dihydrolipoyl dehydrogenase: lpdA (ACE2AL_06615).
Propanoate <=> Propanoyl phosphate. ATP + Propanoate <=> ADP + Propanoyl phosphate (R01353, EC 2.7.2.1). Catalysed by acetate kinase: ackA (ACE2AL_08350).
Propenoyl-CoA => Propanoyl-CoA. Propanoyl-CoA + NADP+ <=> Propenoyl-CoA + NADPH + H+ (R00919, EC 1.3.1.-). Catalysed by acrylyl-CoA reductase (NADPH): ACE2AL_17060.
Acetyl-CoA => Malonyl-CoA. ATP + Acetyl-CoA + HCO3- <=> ADP + Orthophosphate + Malonyl-CoA (R00742, EC 6.4.1.2). Catalysed by acetyl-CoA carboxylase, biotin carboxylase subunit: accC (ACE2AL_17075); acetyl-CoA carboxylase carboxyl transferase subunit beta: accD (ACE2AL_08270); acetyl-CoA carboxylase biotin carboxyl carrier protein: accB (ACE2AL_17070).
Succinate <=> Succinyl-CoA. ATP + Succinate + CoA <=> ADP + Orthophosphate + Succinyl-CoA (R00405, EC 6.2.1.5). Catalysed by succinyl-CoA synthetase alpha subunit: sucD (ACE2AL_15085); succinyl-CoA synthetase beta subunit: sucC (ACE2AL_15090).
Propane-1,2-diol <=> (S)-Lactaldehyde. Propane-1,2-diol + NAD+ <=> (S)-Lactaldehyde + NADH + H+ (R02257, EC 1.1.1.77). Catalysed by lactaldehyde reductase: fucO (ACE2AL_05510).

Modules complete in this genome
Methylcitrate cycle (M00982)
